Selenocysteinyl-tRNA(Sec) biosynthesis in Alteromonas profundi

Class: Aminoacyl-tRNA biosynthesis. Proteins placed by automatic annotation (unreviewed entries).

Sub-pathway: L-seryl-tRNA(Sec) from L-serine and tRNA(Sec)
Step 1 of 1: serine--tRNA ligase (EC 6.1.1.11). Genes: serS (GTH32_08405, A0A7X5RKP4)
  tRNA(Ser) + L-serine + ATP = L-seryl-tRNA(Ser) + AMP + diphosphate + H(+) [RHEA:12292]
  tRNA(Sec) + L-serine + ATP = L-seryl-tRNA(Sec) + AMP + diphosphate + H(+) [RHEA:42580]
